A KEGG organism pathway
Organism: Lactiplantibacillus paraplantarum (Prokaryotes > Bacteria > Bacilli > Lactiplantibacillus)
Genes are placed on KEGG's reference pathway by orthology. The organism may not use every step.

Reaction sequence 1:
(1) Pyruvate + Thiamin diphosphate => 2-(alpha-Hydroxyethyl)thiamine diphosphate. Pyruvate + Thiamin diphosphate <=> 2-(alpha-Hydroxyethyl)thiamine diphosphate + CO2 (R00014, EC 1.2.4.1). Catalysed by pyruvate dehydrogenase E1 component subunit alpha: ASU28_09270; pyruvate dehydrogenase E1 component subunit beta: ASU28_09265.
(2) 2-(alpha-Hydroxyethyl)thiamine diphosphate + Enzyme N6-(lipoyl)lysine <=> [Dihydrolipoyllysine-residue acetyltransferase] S-acetyldihydrolipoyllysine + Thiamin diphosphate (R03270, EC 1.2.4.1). Catalysed by pyruvate dehydrogenase E1 component subunit alpha: ASU28_09270; pyruvate dehydrogenase E1 component subunit beta: ASU28_09265.
(3) [Dihydrolipoyllysine-residue acetyltransferase] S-acetyldihydrolipoyllysine <=> Acetyl-CoA + Enzyme N6-(dihydrolipoyl)lysine. Acetyl-CoA + Enzyme N6-(dihydrolipoyl)lysine <=> CoA + [Dihydrolipoyllysine-residue acetyltransferase] S-acetyldihydrolipoyllysine (R02569, EC 2.3.1.12). Catalysed by pyruvate dehydrogenase E2 component (dihydrolipoyllysine-residue acetyltransferase): ASU28_09260.
- Alternative to steps 1-3: Pyruvate => Acetyl-CoA. Pyruvate + CoA + NAD+ <=> Acetyl-CoA + CO2 + NADH + H+ (R00209, EC 1.2.1.104). Catalysed by pyruvate dehydrogenase E1 component subunit alpha: ASU28_09270; pyruvate dehydrogenase E1 component subunit beta: ASU28_09265; dihydrolipoyl dehydrogenase: ASU28_09255; pyruvate dehydrogenase E2 component (dihydrolipoyllysine-residue acetyltransferase): ASU28_09260.
(4) Enzyme N6-(dihydrolipoyl)lysine <=> Enzyme N6-(lipoyl)lysine. Enzyme N6-(dihydrolipoyl)lysine + NAD+ <=> Enzyme N6-(lipoyl)lysine + NADH + H+ (R07618, EC 1.8.1.4). Catalysed by dihydrolipoyl dehydrogenase: ASU28_09255.

Reaction sequence 2:
(1) Acetyl-CoA <=> Acetyl phosphate. Acetyl-CoA + Orthophosphate <=> CoA + Acetyl phosphate (R00230, EC 2.3.1.8). Catalysed by phosphate acetyltransferase: ASU28_04670.
(2) Acetyl phosphate <=> Acetate. ATP + Acetate <=> ADP + Acetyl phosphate (R00315, EC 2.7.2.1). Catalysed by acetate kinase: ASU28_01730, ASU28_03700, ASU28_09735.

Further reactions:
- Pyruvate <=> Phosphoenolpyruvate. ATP + Pyruvate + H2O <=> AMP + Phosphoenolpyruvate + Orthophosphate (R00199, EC 2.7.9.2). Catalysed by pyruvate, water dikinase: ASU28_08395.
- Phosphoenolpyruvate => Pyruvate. ATP + Pyruvate <=> ADP + Phosphoenolpyruvate (R00200, EC 2.7.1.40). Catalysed by pyruvate kinase: ASU28_08335.
- Pyruvate => Acetyl phosphate. Pyruvate + Orthophosphate + Oxygen <=> Acetyl phosphate + Hydrogen peroxide + CO2 (R00207, EC 1.2.3.3). Catalysed by pyruvate oxidase: ASU28_07870, ASU28_07880, ASU28_11130, ASU28_14355, ASU28_14365.
- Acetyl phosphate => Acetate. Acetyl phosphate + H2O <=> Acetate + Orthophosphate (R00317, EC 3.6.1.7). Catalysed by acylphosphatase: ASU28_06420.
- Acetyl-CoA + Formate <=> Pyruvate. Acetyl-CoA + Formate <=> CoA + Pyruvate (R00212, EC 2.3.1.54). Catalysed by formate C-acetyltransferase: ASU28_13235.
- (S)-Malate <=> Pyruvate. (S)-Malate + NAD+ <=> Pyruvate + CO2 + NADH + H+ (R00214, EC 1.1.1.38). Catalysed by malate dehydrogenase (oxaloacetate-decarboxylating): ASU28_00735.
- Pyruvate => Oxaloacetate. ATP + Pyruvate + HCO3- <=> ADP + Orthophosphate + Oxaloacetate (R00344, EC 6.4.1.1). Catalysed by pyruvate carboxylase: ASU28_09205.
- Acetyl-CoA => Malonyl-CoA. ATP + Acetyl-CoA + HCO3- <=> ADP + Orthophosphate + Malonyl-CoA (R00742, EC 6.4.1.2). Catalysed by acetyl-CoA carboxylase, biotin carboxylase subunit: ASU28_04020, ASU28_06965; acetyl-CoA carboxylase carboxyl transferase subunit alpha: ASU28_04030, ASU28_06975; acetyl-CoA carboxylase carboxyl transferase subunit beta: ASU28_04025, ASU28_06970; acetyl-CoA carboxylase biotin carboxyl carrier protein: ASU28_01885, ASU28_04015, ASU28_06955.
- (R)-Lactate <=> Pyruvate. (R)-Lactate + NAD+ <=> Pyruvate + NADH + H+ (R00704, EC 1.1.1.28). Catalysed by D-lactate dehydrogenase: ASU28_07970, ASU28_08910.
- Oxaloacetate <=> Phosphoenolpyruvate. ATP + Oxaloacetate <=> ADP + Phosphoenolpyruvate + CO2 (R00341, EC 4.1.1.49). Catalysed by phosphoenolpyruvate carboxykinase (ATP): ASU28_13625.
- Phosphoenolpyruvate => Pyruvate. Nucleoside triphosphate + Pyruvate <=> NDP + Phosphoenolpyruvate (R02320, EC 2.7.1.40). Catalysed by pyruvate kinase: ASU28_08335.
- (S)-Malate <=> Fumarate. (S)-Malate <=> Fumarate + H2O (R01082, EC 4.2.1.2). Catalysed by fumarate hydratase, class II: ASU28_00710.
- (S)-Malate => (S)-Lactate. (S)-Malate <=> (S)-Lactate + CO2 (R11074, EC 4.1.1.101). Catalysed by malolactic enzyme: ASU28_00685.
- (S)-Lactate <=> Pyruvate. (S)-Lactate + NAD+ <=> Pyruvate + NADH + H+ (R00703, EC 1.1.1.27). Catalysed by L-lactate dehydrogenase: ASU28_00750, ASU28_01835, ASU28_02465, ASU28_04915, ASU28_10160.
- (S)-Lactate <=> (R)-Lactate (R01450, EC 5.1.2.1). Catalysed by lactate racemase: ASU28_03250.
- Acetaldehyde <=> Acetyl-CoA. Acetaldehyde + CoA + NAD+ <=> Acetyl-CoA + NADH + H+ (R00228, EC 1.2.1.10). Catalysed by acetaldehyde dehydrogenase / alcohol dehydrogenase: ASU28_03785, ASU28_14420.
- Ethanol <=> Acetaldehyde. Ethanol + NAD+ <=> Acetaldehyde + NADH + H+ (R00754, EC 1.1.1.1). Catalysed by acetaldehyde dehydrogenase / alcohol dehydrogenase: ASU28_03785, ASU28_14420.

Compounds on the reference map, across all species:
Pyruvate; Acetyl-CoA; Acetate; Oxaloacetate; Succinate; Formate; Thiamin diphosphate; Phosphoenolpyruvate; Malonyl-CoA; Acetaldehyde; Fumarate; (S)-Malate; (S)-Lactate; Acetyl phosphate; (R)-Lactate; Acetoacetyl-CoA; (S)-Lactaldehyde; Ethanol; Methylglyoxal; (R)-Lactaldehyde; (R)-2-Hydroxybutane-1,2,4-tricarboxylate; (R)-2-Ethylmalate; alpha-Isopropylmalate; Acetylenedicarboxylate; (R)-S-Lactoylglutathione; 2-Hydroxyethylenedicarboxylate; 2-(alpha-Hydroxyethyl)thiamine diphosphate; Acetyl adenylate; 2-Propylmalate; Enzyme N6-(lipoyl)lysine; Enzyme N6-(dihydrolipoyl)lysine; [Dihydrolipoyllysine-residue acetyltransferase] S-acetyldihydrolipoyllysine

The pathway described above: Pyruvate metabolism - Lactiplantibacillus paraplantarum
KEGG pathway lpx00620
Class: Metabolism > Carbohydrate metabolism

Modules complete in this genome:
- Phosphate acetyltransferase-acetate kinase pathway, acetyl-CoA => acetate (M00579)
- Pyruvate oxidation, pyruvate => acetyl-CoA (M00307)

Related pathways:
- Glycolysis / Gluconeogenesis; Citrate cycle (TCA cycle); Fatty acid biosynthesis; Alanine, aspartate and glutamate metabolism; Glycine, serine and threonine metabolism; Valine, leucine and isoleucine biosynthesis; Lysine biosynthesis; Glyoxylate and dicarboxylate metabolism; Propanoate metabolism; Butanoate metabolism; Nicotinate and nicotinamide metabolism
